MapMan bin: Carbohydrate metabolism > sucrose metabolism > biosynthesis > sucrose-phosphate synthase
Species: Eucalyptus grandis
Database: MapMan bin assignment (PLAZA 5.0)
Identifier: 3.1.2.7
Parent bin: Carbohydrate metabolism > sucrose metabolism > biosynthesis

Genes assigned to this bin (5):
LOC104449786 LOC104456017 LOC104445410 LOC104437014 Eucgr.E03528
